One subsystem of ecModel_batch_curated (Yeast-Species-GEMs, ec_Eremothecium_sinecaudum_GEM), a genome-scale metabolic model of Eremothecium sinecaudum: 196 reactions and 19 genes (part 2 of 2).

reaction | equation | compartment | EC | gene rule | PMID
PI 4,5-P2 phosphatase (1-18:1, 2-16:1), cell envelope | 1-phosphatidyl-1D-myo-inositol 4,5-bisphosphate (1-18:1, 2-16:1) + H2O => 1-phosphatidyl-1D-myo-inositol 4-phosphate (1-18:1, 2-16:1) + phosphate | cell envelope | 3.1.3.-, 3.1.3.36 | INP51 or AW171_hschr31547 or INP53 | -
PI 4-P phosphatase (1-18:1, 2-16:1), cell envelope | 1-phosphatidyl-1D-myo-inositol 4-phosphate (1-18:1, 2-16:1) + H2O => 1-phosphatidyl-1D-myo-inositol (1-18:1, 2-16:1) + phosphate | cell envelope | 3.1.3.-, 3.1.3.36 | AW171_hschr31547 or INP53 | -
PI 3,5-P2 phosphatase (1-16:0, 2-18:1), cell envelope | H2O + 1-phosphatidyl-1D-myo-inositol 3,5-bisphosphate (1-16:0, 2-18:1) => phosphate + 1-phosphatidyl-1D-myo-inositol 3-phosphate (1-16:0, 2-18:1) | cell envelope | 3.1.3.-, 3.1.3.36 | AW171_hschr31547 or INP53 | -
PI 3-P phosphatase (1-16:0, 2-18:1), cell envelope | H2O + 1-phosphatidyl-1D-myo-inositol 3-phosphate (1-16:0, 2-18:1) => 1-phosphatidyl-1D-myo-inositol (1-16:0, 2-18:1) + phosphate | cell envelope | 3.1.3.-, 3.1.3.36 | AW171_hschr31547 or INP53 | -
phosphatidylinositol 4-kinase (1-16:0, 2-18:1), cell envelope | ATP + 1-phosphatidyl-1D-myo-inositol (1-16:0, 2-18:1) => H+ + ADP + 1-phosphatidyl-1D-myo-inositol 4-phosphate (1-16:0, 2-18:1) | cell envelope | 2.7.1.67 | LSB6 or STT4 | -
PI 4-P 5-kinase (1-16:0, 2-18:1), cell envelope | ATP + 1-phosphatidyl-1D-myo-inositol 4-phosphate (1-16:0, 2-18:1) => H+ + ADP + 1-phosphatidyl-1D-myo-inositol 4,5-bisphosphate (1-16:0, 2-18:1) | cell envelope | 2.7.1.68 | MSS4 | -
PI 4,5-P2 phosphatase (1-16:0, 2-18:1), cell envelope | 1-phosphatidyl-1D-myo-inositol 4,5-bisphosphate (1-16:0, 2-18:1) + H2O => 1-phosphatidyl-1D-myo-inositol 4-phosphate (1-16:0, 2-18:1) + phosphate | cell envelope | 3.1.3.-, 3.1.3.36 | INP51 or AW171_hschr31547 or INP53 | -
PI 4-P phosphatase (1-16:0, 2-18:1), cell envelope | 1-phosphatidyl-1D-myo-inositol 4-phosphate (1-16:0, 2-18:1) + H2O => 1-phosphatidyl-1D-myo-inositol (1-16:0, 2-18:1) + phosphate | cell envelope | 3.1.3.-, 3.1.3.36 | AW171_hschr31547 or INP53 | -
PI 3,5-P2 phosphatase (1-16:1, 2-18:1), cell envelope | H2O + 1-phosphatidyl-1D-myo-inositol 3,5-bisphosphate (1-16:1, 2-18:1) => phosphate + 1-phosphatidyl-1D-myo-inositol 3-phosphate (1-16:1, 2-18:1) | cell envelope | 3.1.3.-, 3.1.3.36 | AW171_hschr31547 or INP53 | -
PI 3-P phosphatase (1-16:1, 2-18:1), cell envelope | H2O + 1-phosphatidyl-1D-myo-inositol 3-phosphate (1-16:1, 2-18:1) => 1-phosphatidyl-1D-myo-inositol (1-16:1, 2-18:1) + phosphate | cell envelope | 3.1.3.-, 3.1.3.36 | AW171_hschr31547 or INP53 | -
phosphatidylinositol 4-kinase (1-16:1, 2-18:1), cell envelope | ATP + 1-phosphatidyl-1D-myo-inositol (1-16:1, 2-18:1) => H+ + ADP + 1-phosphatidyl-1D-myo-inositol 4-phosphate (1-16:1, 2-18:1) | cell envelope | 2.7.1.67 | LSB6 or STT4 | -
PI 4-P 5-kinase (1-16:1, 2-18:1), cell envelope | ATP + 1-phosphatidyl-1D-myo-inositol 4-phosphate (1-16:1, 2-18:1) => H+ + ADP + 1-phosphatidyl-1D-myo-inositol 4,5-bisphosphate (1-16:1, 2-18:1) | cell envelope | 2.7.1.68 | MSS4 | -
PI 4,5-P2 phosphatase (1-16:1, 2-18:1), cell envelope | 1-phosphatidyl-1D-myo-inositol 4,5-bisphosphate (1-16:1, 2-18:1) + H2O => 1-phosphatidyl-1D-myo-inositol 4-phosphate (1-16:1, 2-18:1) + phosphate | cell envelope | 3.1.3.-, 3.1.3.36 | INP51 or AW171_hschr31547 or INP53 | -
PI 4-P phosphatase (1-16:1, 2-18:1), cell envelope | 1-phosphatidyl-1D-myo-inositol 4-phosphate (1-16:1, 2-18:1) + H2O => 1-phosphatidyl-1D-myo-inositol (1-16:1, 2-18:1) + phosphate | cell envelope | 3.1.3.-, 3.1.3.36 | AW171_hschr31547 or INP53 | -
PI 3,5-P2 phosphatase (1-18:0, 2-18:1), cell envelope | H2O + 1-phosphatidyl-1D-myo-inositol 3,5-bisphosphate (1-18:0, 2-18:1) => phosphate + 1-phosphatidyl-1D-myo-inositol 3-phosphate (1-18:0, 2-18:1) | cell envelope | 3.1.3.-, 3.1.3.36 | AW171_hschr31547 or INP53 | -
PI 3-P phosphatase (1-18:0, 2-18:1), cell envelope | H2O + 1-phosphatidyl-1D-myo-inositol 3-phosphate (1-18:0, 2-18:1) => 1-phosphatidyl-1D-myo-inositol (1-18:0, 2-18:1) + phosphate | cell envelope | 3.1.3.-, 3.1.3.36 | AW171_hschr31547 or INP53 | -
phosphatidylinositol 4-kinase (1-18:0, 2-18:1), cell envelope | ATP + 1-phosphatidyl-1D-myo-inositol (1-18:0, 2-18:1) => H+ + ADP + 1-phosphatidyl-1D-myo-inositol 4-phosphate (1-18:0, 2-18:1) | cell envelope | 2.7.1.67 | LSB6 or STT4 | -
PI 4-P 5-kinase (1-18:0, 2-18:1), cell envelope | ATP + 1-phosphatidyl-1D-myo-inositol 4-phosphate (1-18:0, 2-18:1) => H+ + ADP + 1-phosphatidyl-1D-myo-inositol 4,5-bisphosphate (1-18:0, 2-18:1) | cell envelope | 2.7.1.68 | MSS4 | -
PI 4,5-P2 phosphatase (1-18:0, 2-18:1), cell envelope | 1-phosphatidyl-1D-myo-inositol 4,5-bisphosphate (1-18:0, 2-18:1) + H2O => 1-phosphatidyl-1D-myo-inositol 4-phosphate (1-18:0, 2-18:1) + phosphate | cell envelope | 3.1.3.-, 3.1.3.36 | INP51 or AW171_hschr31547 or INP53 | -
PI 4-P phosphatase (1-18:0, 2-18:1), cell envelope | 1-phosphatidyl-1D-myo-inositol 4-phosphate (1-18:0, 2-18:1) + H2O => 1-phosphatidyl-1D-myo-inositol (1-18:0, 2-18:1) + phosphate | cell envelope | 3.1.3.-, 3.1.3.36 | AW171_hschr31547 or INP53 | -
PI 3,5-P2 phosphatase (1-18:1, 2-18:1), cell envelope | H2O + 1-phosphatidyl-1D-myo-inositol 3,5-bisphosphate (1-18:1, 2-18:1) => phosphate + 1-phosphatidyl-1D-myo-inositol 3-phosphate (1-18:1, 2-18:1) | cell envelope | 3.1.3.-, 3.1.3.36 | AW171_hschr31547 or INP53 | -
PI 3-P phosphatase (1-18:1, 2-18:1), cell envelope | H2O + 1-phosphatidyl-1D-myo-inositol 3-phosphate (1-18:1, 2-18:1) => 1-phosphatidyl-1D-myo-inositol (1-18:1, 2-18:1) + phosphate | cell envelope | 3.1.3.-, 3.1.3.36 | AW171_hschr31547 or INP53 | -
phosphatidylinositol 4-kinase (1-18:1, 2-18:1), cell envelope | ATP + 1-phosphatidyl-1D-myo-inositol (1-18:1, 2-18:1) => H+ + ADP + 1-phosphatidyl-1D-myo-inositol 4-phosphate (1-18:1, 2-18:1) | cell envelope | 2.7.1.67 | LSB6 or STT4 | -
PI 4-P 5-kinase (1-18:1, 2-18:1), cell envelope | ATP + 1-phosphatidyl-1D-myo-inositol 4-phosphate (1-18:1, 2-18:1) => H+ + ADP + 1-phosphatidyl-1D-myo-inositol 4,5-bisphosphate (1-18:1, 2-18:1) | cell envelope | 2.7.1.68 | MSS4 | -
PI 4,5-P2 phosphatase (1-18:1, 2-18:1), cell envelope | 1-phosphatidyl-1D-myo-inositol 4,5-bisphosphate (1-18:1, 2-18:1) + H2O => 1-phosphatidyl-1D-myo-inositol 4-phosphate (1-18:1, 2-18:1) + phosphate | cell envelope | 3.1.3.-, 3.1.3.36 | INP51 or AW171_hschr31547 or INP53 | -
PI 4-P phosphatase (1-18:1, 2-18:1), cell envelope | 1-phosphatidyl-1D-myo-inositol 4-phosphate (1-18:1, 2-18:1) + H2O => 1-phosphatidyl-1D-myo-inositol (1-18:1, 2-18:1) + phosphate | cell envelope | 3.1.3.-, 3.1.3.36 | AW171_hschr31547 or INP53 | -
PI 3,5-P2 phosphatase (1-16:0, 2-16:1), cytoplasm | H2O + 1-phosphatidyl-1D-myo-inositol 3,5-bisphosphate (1-16:0, 2-16:1) => phosphate + 1-phosphatidyl-1D-myo-inositol 3-phosphate (1-16:0, 2-16:1) | cytoplasm | 3.1.3.-, 3.1.3.36 | AW171_hschr31547 or INP53 | -
PI 3-P phosphatase (1-16:0, 2-16:1), cytoplasm | H2O + 1-phosphatidyl-1D-myo-inositol 3-phosphate (1-16:0, 2-16:1) => phosphate + 1-phosphatidyl-1D-myo-inositol (1-16:0, 2-16:1) | cytoplasm | 3.1.3.-, 3.1.3.36, 3.1.3.64 | YMR1 or AW171_hschr31547 or INP53 | -
PI 3,5-P2 phosphatase (1-16:1, 2-16:1), cytoplasm | H2O + 1-phosphatidyl-1D-myo-inositol 3,5-bisphosphate (1-16:1, 2-16:1) => phosphate + 1-phosphatidyl-1D-myo-inositol 3-phosphate (1-16:1, 2-16:1) | cytoplasm | 3.1.3.-, 3.1.3.36 | AW171_hschr31547 or INP53 | -
PI 3-P phosphatase (1-16:1, 2-16:1), cytoplasm | H2O + 1-phosphatidyl-1D-myo-inositol 3-phosphate (1-16:1, 2-16:1) => phosphate + 1-phosphatidyl-1D-myo-inositol (1-16:1, 2-16:1) | cytoplasm | 3.1.3.-, 3.1.3.36, 3.1.3.64 | YMR1 or AW171_hschr31547 or INP53 | -
PI 3,5-P2 phosphatase (1-18:0, 2-16:1), cytoplasm | H2O + 1-phosphatidyl-1D-myo-inositol 3,5-bisphosphate (1-18:0, 2-16:1) => phosphate + 1-phosphatidyl-1D-myo-inositol 3-phosphate (1-18:0, 2-16:1) | cytoplasm | 3.1.3.-, 3.1.3.36 | AW171_hschr31547 or INP53 | -
PI 3-P phosphatase (1-18:0, 2-16:1), cytoplasm | H2O + 1-phosphatidyl-1D-myo-inositol 3-phosphate (1-18:0, 2-16:1) => phosphate + 1-phosphatidyl-1D-myo-inositol (1-18:0, 2-16:1) | cytoplasm | 3.1.3.-, 3.1.3.36, 3.1.3.64 | YMR1 or AW171_hschr31547 or INP53 | -
PI 3,5-P2 phosphatase (1-18:1, 2-16:1), cytoplasm | H2O + 1-phosphatidyl-1D-myo-inositol 3,5-bisphosphate (1-18:1, 2-16:1) => phosphate + 1-phosphatidyl-1D-myo-inositol 3-phosphate (1-18:1, 2-16:1) | cytoplasm | 3.1.3.-, 3.1.3.36 | AW171_hschr31547 or INP53 | -
PI 3-P phosphatase (1-18:1, 2-16:1), cytoplasm | H2O + 1-phosphatidyl-1D-myo-inositol 3-phosphate (1-18:1, 2-16:1) => phosphate + 1-phosphatidyl-1D-myo-inositol (1-18:1, 2-16:1) | cytoplasm | 3.1.3.-, 3.1.3.36, 3.1.3.64 | YMR1 or AW171_hschr31547 or INP53 | -
PI 3,5-P2 phosphatase (1-16:0, 2-18:1), cytoplasm | H2O + 1-phosphatidyl-1D-myo-inositol 3,5-bisphosphate (1-16:0, 2-18:1) => phosphate + 1-phosphatidyl-1D-myo-inositol 3-phosphate (1-16:0, 2-18:1) | cytoplasm | 3.1.3.-, 3.1.3.36 | AW171_hschr31547 or INP53 | -
PI 3-P phosphatase (1-16:0, 2-18:1), cytoplasm | H2O + 1-phosphatidyl-1D-myo-inositol 3-phosphate (1-16:0, 2-18:1) => phosphate + 1-phosphatidyl-1D-myo-inositol (1-16:0, 2-18:1) | cytoplasm | 3.1.3.-, 3.1.3.36, 3.1.3.64 | YMR1 or AW171_hschr31547 or INP53 | -
PI 3,5-P2 phosphatase (1-16:1, 2-18:1), cytoplasm | H2O + 1-phosphatidyl-1D-myo-inositol 3,5-bisphosphate (1-16:1, 2-18:1) => phosphate + 1-phosphatidyl-1D-myo-inositol 3-phosphate (1-16:1, 2-18:1) | cytoplasm | 3.1.3.-, 3.1.3.36 | AW171_hschr31547 or INP53 | -
PI 3-P phosphatase (1-16:1, 2-18:1), cytoplasm | H2O + 1-phosphatidyl-1D-myo-inositol 3-phosphate (1-16:1, 2-18:1) => phosphate + 1-phosphatidyl-1D-myo-inositol (1-16:1, 2-18:1) | cytoplasm | 3.1.3.-, 3.1.3.36, 3.1.3.64 | YMR1 or AW171_hschr31547 or INP53 | -
PI 3,5-P2 phosphatase (1-18:0, 2-18:1), cytoplasm | H2O + 1-phosphatidyl-1D-myo-inositol 3,5-bisphosphate (1-18:0, 2-18:1) => phosphate + 1-phosphatidyl-1D-myo-inositol 3-phosphate (1-18:0, 2-18:1) | cytoplasm | 3.1.3.-, 3.1.3.36 | AW171_hschr31547 or INP53 | -
PI 3-P phosphatase (1-18:0, 2-18:1), cytoplasm | H2O + 1-phosphatidyl-1D-myo-inositol 3-phosphate (1-18:0, 2-18:1) => phosphate + 1-phosphatidyl-1D-myo-inositol (1-18:0, 2-18:1) | cytoplasm | 3.1.3.-, 3.1.3.36, 3.1.3.64 | YMR1 or AW171_hschr31547 or INP53 | -
PI 3,5-P2 phosphatase (1-18:1, 2-18:1), cytoplasm | H2O + 1-phosphatidyl-1D-myo-inositol 3,5-bisphosphate (1-18:1, 2-18:1) => phosphate + 1-phosphatidyl-1D-myo-inositol 3-phosphate (1-18:1, 2-18:1) | cytoplasm | 3.1.3.-, 3.1.3.36 | AW171_hschr31547 or INP53 | -
PI 3-P phosphatase (1-18:1, 2-18:1), cytoplasm | H2O + 1-phosphatidyl-1D-myo-inositol 3-phosphate (1-18:1, 2-18:1) => phosphate + 1-phosphatidyl-1D-myo-inositol (1-18:1, 2-18:1) | cytoplasm | 3.1.3.-, 3.1.3.36, 3.1.3.64 | YMR1 or AW171_hschr31547 or INP53 | -
PI 4,5-P2 phosphatase (1-16:0, 2-16:1), cytoplasm | H2O + 1-phosphatidyl-1D-myo-inositol 4,5-bisphosphate (1-16:0, 2-16:1) => phosphate + 1-phosphatidyl-1D-myo-inositol 4-phosphate (1-16:0, 2-16:1) | cytoplasm | 3.1.3.-, 3.1.3.36 | INP51 or AW171_hschr31547 or INP53 | -
PI 4-P phosphatase (1-16:0, 2-16:1), cytoplasm | H2O + 1-phosphatidyl-1D-myo-inositol 4-phosphate (1-16:0, 2-16:1) => phosphate + 1-phosphatidyl-1D-myo-inositol (1-16:0, 2-16:1) | cytoplasm | 3.1.3.-, 3.1.3.36 | AW171_hschr31547 or INP53 | -
PI 4,5-P2 phosphatase (1-16:1, 2-16:1), cytoplasm | H2O + 1-phosphatidyl-1D-myo-inositol 4,5-bisphosphate (1-16:1, 2-16:1) => phosphate + 1-phosphatidyl-1D-myo-inositol 4-phosphate (1-16:1, 2-16:1) | cytoplasm | 3.1.3.-, 3.1.3.36 | INP51 or AW171_hschr31547 or INP53 | -
PI 4-P phosphatase (1-16:1, 2-16:1), cytoplasm | H2O + 1-phosphatidyl-1D-myo-inositol 4-phosphate (1-16:1, 2-16:1) => phosphate + 1-phosphatidyl-1D-myo-inositol (1-16:1, 2-16:1) | cytoplasm | 3.1.3.-, 3.1.3.36 | AW171_hschr31547 or INP53 | -
PI 4,5-P2 phosphatase (1-18:0, 2-16:1), cytoplasm | H2O + 1-phosphatidyl-1D-myo-inositol 4,5-bisphosphate (1-18:0, 2-16:1) => phosphate + 1-phosphatidyl-1D-myo-inositol 4-phosphate (1-18:0, 2-16:1) | cytoplasm | 3.1.3.-, 3.1.3.36 | INP51 or AW171_hschr31547 or INP53 | -
PI 4-P phosphatase (1-18:0, 2-16:1), cytoplasm | H2O + 1-phosphatidyl-1D-myo-inositol 4-phosphate (1-18:0, 2-16:1) => phosphate + 1-phosphatidyl-1D-myo-inositol (1-18:0, 2-16:1) | cytoplasm | 3.1.3.-, 3.1.3.36 | AW171_hschr31547 or INP53 | -
PI 4,5-P2 phosphatase (1-18:1, 2-16:1), cytoplasm | H2O + 1-phosphatidyl-1D-myo-inositol 4,5-bisphosphate (1-18:1, 2-16:1) => phosphate + 1-phosphatidyl-1D-myo-inositol 4-phosphate (1-18:1, 2-16:1) | cytoplasm | 3.1.3.-, 3.1.3.36 | INP51 or AW171_hschr31547 or INP53 | -
PI 4-P phosphatase (1-18:1, 2-16:1), cytoplasm | H2O + 1-phosphatidyl-1D-myo-inositol 4-phosphate (1-18:1, 2-16:1) => phosphate + 1-phosphatidyl-1D-myo-inositol (1-18:1, 2-16:1) | cytoplasm | 3.1.3.-, 3.1.3.36 | AW171_hschr31547 or INP53 | -
PI 4,5-P2 phosphatase (1-16:0, 2-18:1), cytoplasm | H2O + 1-phosphatidyl-1D-myo-inositol 4,5-bisphosphate (1-16:0, 2-18:1) => phosphate + 1-phosphatidyl-1D-myo-inositol 4-phosphate (1-16:0, 2-18:1) | cytoplasm | 3.1.3.-, 3.1.3.36 | INP51 or AW171_hschr31547 or INP53 | -
PI 4-P phosphatase (1-16:0, 2-18:1), cytoplasm | H2O + 1-phosphatidyl-1D-myo-inositol 4-phosphate (1-16:0, 2-18:1) => phosphate + 1-phosphatidyl-1D-myo-inositol (1-16:0, 2-18:1) | cytoplasm | 3.1.3.-, 3.1.3.36 | AW171_hschr31547 or INP53 | -
PI 4,5-P2 phosphatase (1-16:1, 2-18:1), cytoplasm | H2O + 1-phosphatidyl-1D-myo-inositol 4,5-bisphosphate (1-16:1, 2-18:1) => phosphate + 1-phosphatidyl-1D-myo-inositol 4-phosphate (1-16:1, 2-18:1) | cytoplasm | 3.1.3.-, 3.1.3.36 | INP51 or AW171_hschr31547 or INP53 | -
PI 4-P phosphatase (1-16:1, 2-18:1), cytoplasm | H2O + 1-phosphatidyl-1D-myo-inositol 4-phosphate (1-16:1, 2-18:1) => phosphate + 1-phosphatidyl-1D-myo-inositol (1-16:1, 2-18:1) | cytoplasm | 3.1.3.-, 3.1.3.36 | AW171_hschr31547 or INP53 | -
PI 4,5-P2 phosphatase (1-18:0, 2-18:1), cytoplasm | H2O + 1-phosphatidyl-1D-myo-inositol 4,5-bisphosphate (1-18:0, 2-18:1) => phosphate + 1-phosphatidyl-1D-myo-inositol 4-phosphate (1-18:0, 2-18:1) | cytoplasm | 3.1.3.-, 3.1.3.36 | INP51 or AW171_hschr31547 or INP53 | -
PI 4-P phosphatase (1-18:0, 2-18:1), cytoplasm | H2O + 1-phosphatidyl-1D-myo-inositol 4-phosphate (1-18:0, 2-18:1) => phosphate + 1-phosphatidyl-1D-myo-inositol (1-18:0, 2-18:1) | cytoplasm | 3.1.3.-, 3.1.3.36 | AW171_hschr31547 or INP53 | -
PI 4,5-P2 phosphatase (1-18:1, 2-18:1), cytoplasm | H2O + 1-phosphatidyl-1D-myo-inositol 4,5-bisphosphate (1-18:1, 2-18:1) => phosphate + 1-phosphatidyl-1D-myo-inositol 4-phosphate (1-18:1, 2-18:1) | cytoplasm | 3.1.3.-, 3.1.3.36 | INP51 or AW171_hschr31547 or INP53 | -
PI 4-P phosphatase (1-18:1, 2-18:1), cytoplasm | H2O + 1-phosphatidyl-1D-myo-inositol 4-phosphate (1-18:1, 2-18:1) => phosphate + 1-phosphatidyl-1D-myo-inositol (1-18:1, 2-18:1) | cytoplasm | 3.1.3.-, 3.1.3.36 | AW171_hschr31547 or INP53 | -
PI 4,5-P2 phosphatase (1-16:0, 2-16:1), ER membrane | H2O + 1-phosphatidyl-1D-myo-inositol 4,5-bisphosphate (1-16:0, 2-16:1) => phosphate + 1-phosphatidyl-1D-myo-inositol 4-phosphate (1-16:0, 2-16:1) | endoplasmic reticulum membrane | 3.1.3.36 | INP54 | -
PI 4-P phosphatase (1-16:0, 2-16:1), ER membrane | H2O + 1-phosphatidyl-1D-myo-inositol 4-phosphate (1-16:0, 2-16:1) => phosphate + 1-phosphatidyl-1D-myo-inositol (1-16:0, 2-16:1) | endoplasmic reticulum membrane | 3.1.3.- | SAC1 | -
PI 4,5-P2 phosphatase (1-16:1, 2-16:1), ER membrane | H2O + 1-phosphatidyl-1D-myo-inositol 4,5-bisphosphate (1-16:1, 2-16:1) => phosphate + 1-phosphatidyl-1D-myo-inositol 4-phosphate (1-16:1, 2-16:1) | endoplasmic reticulum membrane | 3.1.3.36 | INP54 | -
PI 4-P phosphatase (1-16:1, 2-16:1), ER membrane | H2O + 1-phosphatidyl-1D-myo-inositol 4-phosphate (1-16:1, 2-16:1) => phosphate + 1-phosphatidyl-1D-myo-inositol (1-16:1, 2-16:1) | endoplasmic reticulum membrane | 3.1.3.- | SAC1 | -
PI 4,5-P2 phosphatase (1-18:0, 2-16:1), ER membrane | H2O + 1-phosphatidyl-1D-myo-inositol 4,5-bisphosphate (1-18:0, 2-16:1) => phosphate + 1-phosphatidyl-1D-myo-inositol 4-phosphate (1-18:0, 2-16:1) | endoplasmic reticulum membrane | 3.1.3.36 | INP54 | -
PI 4-P phosphatase (1-18:0, 2-16:1), ER membrane | H2O + 1-phosphatidyl-1D-myo-inositol 4-phosphate (1-18:0, 2-16:1) => phosphate + 1-phosphatidyl-1D-myo-inositol (1-18:0, 2-16:1) | endoplasmic reticulum membrane | 3.1.3.- | SAC1 | -
PI 4,5-P2 phosphatase (1-18:1, 2-16:1), ER membrane | H2O + 1-phosphatidyl-1D-myo-inositol 4,5-bisphosphate (1-18:1, 2-16:1) => phosphate + 1-phosphatidyl-1D-myo-inositol 4-phosphate (1-18:1, 2-16:1) | endoplasmic reticulum membrane | 3.1.3.36 | INP54 | -
PI 4-P phosphatase (1-18:1, 2-16:1), ER membrane | H2O + 1-phosphatidyl-1D-myo-inositol 4-phosphate (1-18:1, 2-16:1) => phosphate + 1-phosphatidyl-1D-myo-inositol (1-18:1, 2-16:1) | endoplasmic reticulum membrane | 3.1.3.- | SAC1 | -
PI 4,5-P2 phosphatase (1-16:0, 2-18:1), ER membrane | H2O + 1-phosphatidyl-1D-myo-inositol 4,5-bisphosphate (1-16:0, 2-18:1) => phosphate + 1-phosphatidyl-1D-myo-inositol 4-phosphate (1-16:0, 2-18:1) | endoplasmic reticulum membrane | 3.1.3.36 | INP54 | -
PI 4-P phosphatase (1-16:0, 2-18:1), ER membrane | H2O + 1-phosphatidyl-1D-myo-inositol 4-phosphate (1-16:0, 2-18:1) => phosphate + 1-phosphatidyl-1D-myo-inositol (1-16:0, 2-18:1) | endoplasmic reticulum membrane | 3.1.3.- | SAC1 | -
PI 4,5-P2 phosphatase (1-16:1, 2-18:1), ER membrane | H2O + 1-phosphatidyl-1D-myo-inositol 4,5-bisphosphate (1-16:1, 2-18:1) => phosphate + 1-phosphatidyl-1D-myo-inositol 4-phosphate (1-16:1, 2-18:1) | endoplasmic reticulum membrane | 3.1.3.36 | INP54 | -
PI 4-P phosphatase (1-16:1, 2-18:1), ER membrane | H2O + 1-phosphatidyl-1D-myo-inositol 4-phosphate (1-16:1, 2-18:1) => phosphate + 1-phosphatidyl-1D-myo-inositol (1-16:1, 2-18:1) | endoplasmic reticulum membrane | 3.1.3.- | SAC1 | -
PI 4,5-P2 phosphatase (1-18:0, 2-18:1), ER membrane | H2O + 1-phosphatidyl-1D-myo-inositol 4,5-bisphosphate (1-18:0, 2-18:1) => phosphate + 1-phosphatidyl-1D-myo-inositol 4-phosphate (1-18:0, 2-18:1) | endoplasmic reticulum membrane | 3.1.3.36 | INP54 | -
PI 4-P phosphatase (1-18:0, 2-18:1), ER membrane | H2O + 1-phosphatidyl-1D-myo-inositol 4-phosphate (1-18:0, 2-18:1) => phosphate + 1-phosphatidyl-1D-myo-inositol (1-18:0, 2-18:1) | endoplasmic reticulum membrane | 3.1.3.- | SAC1 | -
PI 4,5-P2 phosphatase (1-18:1, 2-18:1), ER membrane | H2O + 1-phosphatidyl-1D-myo-inositol 4,5-bisphosphate (1-18:1, 2-18:1) => phosphate + 1-phosphatidyl-1D-myo-inositol 4-phosphate (1-18:1, 2-18:1) | endoplasmic reticulum membrane | 3.1.3.36 | INP54 | -
PI 4-P phosphatase (1-18:1, 2-18:1), ER membrane | H2O + 1-phosphatidyl-1D-myo-inositol 4-phosphate (1-18:1, 2-18:1) => phosphate + 1-phosphatidyl-1D-myo-inositol (1-18:1, 2-18:1) | endoplasmic reticulum membrane | 3.1.3.- | SAC1 | -
inositol-1,3,4,5,6-pentakisphosphate 2-kinase (No1) | ATP [nucleus] + H+ [nucleus] + myo-inositol 1,3,4,5,6-pentakisphosphate [nucleus] + 0.00037844 prot_A0A125RE28 [cytoplasm] => ADP [nucleus] + myo-inositol hexakisphosphate [nucleus] | several | - | IPK1 | -
PI synthase (1-16:0, 2-16:1), ER membrane (No1) | CDP-diacylglycerol (1-16:0, 2-16:1) [endoplasmic reticulum membrane] + myo-inositol [endoplasmic reticulum membrane] + 0.00061275 prot_A0A120K2M1 [cytoplasm] => H+ [endoplasmic reticulum membrane] + CMP [endoplasmic reticulum membrane] + 1-phosphatidyl-1D-myo-inositol (1-16:0, 2-16:1) [endoplasmic reticulum membrane] | several | - | PIS1 | -
PI synthase (1-16:1, 2-16:1), ER membrane (No1) | CDP-diacylglycerol (1-16:1, 2-16:1) [endoplasmic reticulum membrane] + myo-inositol [endoplasmic reticulum membrane] + 0.00061275 prot_A0A120K2M1 [cytoplasm] => H+ [endoplasmic reticulum membrane] + CMP [endoplasmic reticulum membrane] + 1-phosphatidyl-1D-myo-inositol (1-16:1, 2-16:1) [endoplasmic reticulum membrane] | several | - | PIS1 | -
PI synthase (1-18:0, 2-16:1), ER membrane (No1) | CDP-diacylglycerol (1-18:0, 2-16:1) [endoplasmic reticulum membrane] + myo-inositol [endoplasmic reticulum membrane] + 0.00061275 prot_A0A120K2M1 [cytoplasm] => H+ [endoplasmic reticulum membrane] + CMP [endoplasmic reticulum membrane] + 1-phosphatidyl-1D-myo-inositol (1-18:0, 2-16:1) [endoplasmic reticulum membrane] | several | - | PIS1 | -
PI synthase (1-18:1, 2-16:1), ER membrane (No1) | CDP-diacylglycerol (1-18:1, 2-16:1) [endoplasmic reticulum membrane] + myo-inositol [endoplasmic reticulum membrane] + 0.00061275 prot_A0A120K2M1 [cytoplasm] => H+ [endoplasmic reticulum membrane] + CMP [endoplasmic reticulum membrane] + 1-phosphatidyl-1D-myo-inositol (1-18:1, 2-16:1) [endoplasmic reticulum membrane] | several | - | PIS1 | -
PI synthase (1-16:0, 2-18:1), ER membrane (No1) | CDP-diacylglycerol (1-16:0, 2-18:1) [endoplasmic reticulum membrane] + myo-inositol [endoplasmic reticulum membrane] + 0.00061275 prot_A0A120K2M1 [cytoplasm] => H+ [endoplasmic reticulum membrane] + CMP [endoplasmic reticulum membrane] + 1-phosphatidyl-1D-myo-inositol (1-16:0, 2-18:1) [endoplasmic reticulum membrane] | several | - | PIS1 | -
PI synthase (1-16:1, 2-18:1), ER membrane (No1) | CDP-diacylglycerol (1-16:1, 2-18:1) [endoplasmic reticulum membrane] + myo-inositol [endoplasmic reticulum membrane] + 0.00061275 prot_A0A120K2M1 [cytoplasm] => H+ [endoplasmic reticulum membrane] + CMP [endoplasmic reticulum membrane] + 1-phosphatidyl-1D-myo-inositol (1-16:1, 2-18:1) [endoplasmic reticulum membrane] | several | - | PIS1 | -
PI synthase (1-18:0, 2-18:1), ER membrane (No1) | CDP-diacylglycerol (1-18:0, 2-18:1) [endoplasmic reticulum membrane] + myo-inositol [endoplasmic reticulum membrane] + 0.00061275 prot_A0A120K2M1 [cytoplasm] => H+ [endoplasmic reticulum membrane] + CMP [endoplasmic reticulum membrane] + 1-phosphatidyl-1D-myo-inositol (1-18:0, 2-18:1) [endoplasmic reticulum membrane] | several | - | PIS1 | -
PI synthase (1-18:1, 2-18:1), ER membrane (No1) | CDP-diacylglycerol (1-18:1, 2-18:1) [endoplasmic reticulum membrane] + myo-inositol [endoplasmic reticulum membrane] + 0.00061275 prot_A0A120K2M1 [cytoplasm] => H+ [endoplasmic reticulum membrane] + CMP [endoplasmic reticulum membrane] + 1-phosphatidyl-1D-myo-inositol (1-18:1, 2-18:1) [endoplasmic reticulum membrane] | several | - | PIS1 | -
PI 4,5-P2 phospholipase C (1-16:0, 2-16:1), cytoplasm (No1) | H2O + 1-phosphatidyl-1D-myo-inositol 4,5-bisphosphate (1-16:0, 2-16:1) + 3.2023e-07 prot_A0A0X8HRL3 => H+ + diglyceride (1-16:0, 2-16:1) + 1D-myo-inositol 1,4,5-trisphosphate | cytoplasm | - | PLC1 | -
PI 4,5-P2 phospholipase C (1-16:1, 2-16:1), cytoplasm (No1) | H2O + 1-phosphatidyl-1D-myo-inositol 4,5-bisphosphate (1-16:1, 2-16:1) + 3.2023e-07 prot_A0A0X8HRL3 => H+ + 1D-myo-inositol 1,4,5-trisphosphate + diglyceride (1-16:1, 2-16:1) | cytoplasm | - | PLC1 | -
PI 4,5-P2 phospholipase C (1-18:0, 2-16:1), cytoplasm (No1) | H2O + 1-phosphatidyl-1D-myo-inositol 4,5-bisphosphate (1-18:0, 2-16:1) + 3.2023e-07 prot_A0A0X8HRL3 => H+ + 1D-myo-inositol 1,4,5-trisphosphate + diglyceride (1-18:0, 2-16:1) | cytoplasm | - | PLC1 | -
PI 4,5-P2 phospholipase C (1-18:1, 2-16:1), cytoplasm (No1) | H2O + 1-phosphatidyl-1D-myo-inositol 4,5-bisphosphate (1-18:1, 2-16:1) + 3.2023e-07 prot_A0A0X8HRL3 => H+ + 1D-myo-inositol 1,4,5-trisphosphate + diglyceride (1-18:1, 2-16:1) | cytoplasm | - | PLC1 | -
PI 4,5-P2 phospholipase C (1-16:0, 2-18:1), cytoplasm (No1) | H2O + 1-phosphatidyl-1D-myo-inositol 4,5-bisphosphate (1-16:0, 2-18:1) + 3.2023e-07 prot_A0A0X8HRL3 => H+ + 1D-myo-inositol 1,4,5-trisphosphate + diglyceride (1-16:0, 2-18:1) | cytoplasm | - | PLC1 | -
PI 4,5-P2 phospholipase C (1-16:1, 2-18:1), cytoplasm (No1) | H2O + 1-phosphatidyl-1D-myo-inositol 4,5-bisphosphate (1-16:1, 2-18:1) + 3.2023e-07 prot_A0A0X8HRL3 => H+ + 1D-myo-inositol 1,4,5-trisphosphate + diglyceride (1-16:1, 2-18:1) | cytoplasm | - | PLC1 | -
PI 4,5-P2 phospholipase C (1-18:0, 2-18:1), cytoplasm (No1) | H2O + 1-phosphatidyl-1D-myo-inositol 4,5-bisphosphate (1-18:0, 2-18:1) + 3.2023e-07 prot_A0A0X8HRL3 => H+ + 1D-myo-inositol 1,4,5-trisphosphate + diglyceride (1-18:0, 2-18:1) | cytoplasm | - | PLC1 | -
PI 4,5-P2 phospholipase C (1-18:1, 2-18:1), cytoplasm (No1) | H2O + 1-phosphatidyl-1D-myo-inositol 4,5-bisphosphate (1-18:1, 2-18:1) + 3.2023e-07 prot_A0A0X8HRL3 => H+ + 1D-myo-inositol 1,4,5-trisphosphate + diglyceride (1-18:1, 2-18:1) | cytoplasm | - | PLC1 | -
triose-phosphate isomerase (No1) | dihydroxyacetone phosphate + 5.5556e-07 prot_A0A109V039 => glyceraldehyde 3-phosphate | cytoplasm | - | TPI1 | -
triose-phosphate isomerase (reversible) (No1) | glyceraldehyde 3-phosphate + 1.6633e-08 prot_A0A109V039 => dihydroxyacetone phosphate | cytoplasm | - | TPI1 | -

Subsystem: Inositol phosphate metabolism